Carbohydrate metabolism > starch metabolism > granule initiation
Beta vulgaris, MapMan bin assignment (PLAZA 5.0)

Identifier: 3.2.1
Parent bin: Carbohydrate metabolism > starch metabolism
Child terms with annotated genes: Carbohydrate metabolism > starch metabolism > granule initiation > initiation factor (PTST2) (1); Carbohydrate metabolism > starch metabolism > granule initiation > initiation factor (PTST3) (1); Carbohydrate metabolism > starch metabolism > granule initiation > initiation factor (MRC/PII1) (1); Carbohydrate metabolism > starch metabolism > granule initiation > initiation factor (MFP1) (1)

Carbohydrate metabolism > starch metabolism > granule initiation > initiation factor (PTST2) (1):
EL10Ac6g13139

Carbohydrate metabolism > starch metabolism > granule initiation > initiation factor (PTST3) (1):
EL10Ac7g16644

Carbohydrate metabolism > starch metabolism > granule initiation > initiation factor (MRC/PII1) (1):
EL10Ac2g04201

Carbohydrate metabolism > starch metabolism > granule initiation > initiation factor (MFP1) (1):
EL10Ac9g21996
